# Base excision repair - Paraburkholderia kirstenboschensis
KEGG pathway pkf03410
Organism: Paraburkholderia kirstenboschensis (Prokaryotes > Bacteria > Betaproteobacteria > Paraburkholderia)
Genes are placed on KEGG's reference pathway by orthology. The organism may not use every step.
Class: Genetic Information Processing > Replication and repair

Genes
* nth (RW095_40230): endonuclease III [K10773; EC 3.2.2.-, 4.2.99.18]
* RW095_33155: uracil-DNA glycosylase [K03648; EC 3.2.2.27]
* mutY (RW095_36910): A/G-specific adenine glycosylase [K03575; EC 3.2.2.31]
* RW095_08880: DNA-3-methyladenine glycosylase [K03652; EC 3.2.2.21]
* mutM (RW095_36905): bifunctional DNA-formamidopyrimidine glycosylase/DNA-(apurinic or apyrimidinic site) lyase [K10563; EC 3.2.2.23, 4.2.99.18]
* RW095_25620: DNA repair protein [K01247; EC 3.2.2.21]
* RW095_35080: DNA-3-methyladenine glycosylase [K01247; EC 3.2.2.21]
* RW095_34615: DNA-3-methyladenine glycosylase I [K01246; EC 3.2.2.20]
* RW095_21455: UdgX family uracil-DNA binding protein [K21929; EC 3.2.2.27]
* RW095_25805: uracil-DNA glycosylase family protein [K21929; EC 3.2.2.27]
* RW095_29415: UdgX family uracil-DNA binding protein [K21929; EC 3.2.2.27]
* xth (RW095_25150): exodeoxyribonuclease III [K01142; EC 3.1.11.2]
* RW095_35515: exodeoxyribonuclease III [K01142; EC 3.1.11.2]
* RW095_11945: exodeoxyribonuclease III [K01142; EC 3.1.11.2]
* polA (RW095_16375): DNA polymerase I [K02335; EC 2.7.7.7]
* recJ (RW095_25315): single-stranded-DNA-specific exonuclease RecJ [K07462; EC 3.1.-.-]
* ligA (RW095_25900): NAD-dependent DNA ligase LigA [K01972; EC 6.5.1.2]
